Pathway: Arabinogalactan biosynthesis - Mycobacterium - Streptomyces aureoverticillatus
KEGG pathway saov00572
Organism: Streptomyces aureoverticillatus (Prokaryotes > Bacteria > Actinomycetota > Streptomyces)
The steps and any description are KEGG's general ones. This genome's genes are matched to them by orthology.
Class: Metabolism > Glycan biosynthesis and metabolism

Reactions:
  Decaprenol phosphate + UDP-N-acetyl-D-glucosamine => GlcNAc-pyrophosphoryldecaprenol. UDP-N-acetyl-D-glucosamine + Decaprenol phosphate <=> UMP + GlcNAc-pyrophosphoryldecaprenol (R12075, EC 2.7.8.35). Catalysed by UDP-GlcNAc:undecaprenyl-phosphate/decaprenyl-phosphate GlcNAc-1-phosphate transferase: G3H79_11185.

Other genes on the map:
  G3H79_14400: DUF2029 domain-containing protein [K16647; EC 2.4.2.47]
